One carbon pool by folate in unclassified Ruminococcaceae (metagenomic species pangenome msp_0891)
Subsystem of Gut microbiome atlas model msp_0891, a genome-scale metabolic model of unclassified Ruminococcaceae (metagenomic species pangenome msp_0891). It holds 14 reactions.
The model file names no subsystems; reactions are grouped by the subsystem or pathway that their identifiers have in BiGG, VMH, KEGG or MetaCyc, so a group may be only a fragment of its pathway.

1. 5,6,7,8-Tetrahydrofolate:NAD+ oxidoreductase (rxn00684), EC 1.5.1.3
   NADH + H+ + Dihydrofolate -> NAD + Tetrahydrofolate  (cytosol)

2. Formate:tetrahydrofolate ligase (ADP-forming) (rxn00690), EC 3.5.4.9, 6.3.4.3
   ATP + Formate + Tetrahydrofolate -> ADP + Phosphate + 10-Formyltetrahydrofolate  (cytosol)

3. 5,10-Methenyltetrahydrofolate 5-hydrolase(decyclizing) (rxn01211), EC 3.5.4.9, 6.3.4.3
   H2O + 5-10-Methenyltetrahydrofolate <-> H+ + 10-Formyltetrahydrofolate  (cytosol)

4. 10-Formyltetrahydrofolate:L-methionyl-tRNA N-formyltransferase (rxn06538), EC 2.1.2.9
   10-Formyltetrahydrofolate + L-Methionyl-tRNA -> H+ + Tetrahydrofolate + N-Formylmethionyl-tRNA  (cytosol)

5. dihydrofolate reductase (rxn12649), EC 1.5.1.3
   2 NADP + Tetrahydrofolate -> 2 NADPH + 2 H+ + Folate  (cytosol)

6. 5,6,7,8-Tetrahydrofolate:NAD+ oxidoreductase (rxn14120), EC 1.5.1.3
   2 NAD + Tetrahydrofolate <-> 2 NADH + 2 H+ + Folate  (cytosol)

7. 5,6,7,8-Tetrahydrofolate:NADP+ oxidoreductase (rxn00686), EC 1.5.1.3
   NADPH + H+ + Dihydrofolate -> NADP + Tetrahydrofolate  (cytosol)

8. 5,10-methylenetetrahydrofolate:NADP+ oxidoreductase (rxn00907), EC 1.5.1.5
   NADP + 5-10-Methylenetetrahydrofolate <-> NADPH + 5-10-Methenyltetrahydrofolate  (cytosol)

9. S-Aminomethyldihydrolipoylprotein:(6S)-tetrahydrofolate (rxn01652), EC 2.1.2.10
   H2O + 5-10-Methenyltetrahydrofolate <-> H+ + 5-Formyltetrahydrofolate  (cytosol)

10. 5-Formyltetrahydrofolate cyclo-ligase (ADP-forming) (rxn01653), EC 6.3.3.2
   ATP + 5-Formyltetrahydrofolate -> ADP + Phosphate + 5-10-Methenyltetrahydrofolate  (cytosol)

11. rxn03005, EC 2.1.2.2
   H2O + 5-10-Methenyltetrahydrofolate + GAR -> 2 H+ + Tetrahydrofolate + N-Formyl-GAR  (cytosol)

12. Dihydrofolate:NAD+ oxidoreductase (rxn01601), EC 1.5.1.3
   NAD + Dihydrofolate -> NADH + H+ + Folate  (cytosol)

13. Dihydrofolate:NADP+ oxidoreductase (rxn01602), EC 1.5.1.3
   NADP + Dihydrofolate -> NADPH + H+ + Folate  (cytosol)

14. 5-methyltetrahydrofolate:NAD+ oxidoreductase (rxn04954), EC 1.5.1.20
   NADH + H+ + 5-10-Methylenetetrahydrofolate -> NAD + 5-Methyltetrahydrofolate  (cytosol)